Hydrogen sulfide biosynthesis in Shewanella maritima

Class: Sulfur metabolism. Proteins placed by automatic annotation (unreviewed entries).

Sub-pathway: sulfite from sulfate
Step 1 of 3: sulfate adenylyltransferase (EC 2.7.7.4). Genes: cysD (EXU30_03400, A0A411PE27), cysN (EXU30_03395, A0A411PE47)
  sulfate + ATP + H(+) = adenosine 5'-phosphosulfate + diphosphate [RHEA:18133]
Step 2 of 3: adenylyl-sulfate kinase (EC 2.7.1.25). Genes: cysC (EXU30_03385, A0A411PED1)
  adenosine 5'-phosphosulfate + ATP = 3'-phosphoadenylyl sulfate + ADP + H(+) [RHEA:24152]
Step 3 of 3: phosphoadenylyl-sulfate reductase (thioredoxin) (EC 1.8.4.8). Genes: cysH (EXU30_14300, A0A411PJY5)
  [thioredoxin]-disulfide + sulfite + adenosine 3',5'-bisphosphate + 2 H(+) = [thioredoxin]-dithiol + 3'-phosphoadenylyl sulfate [RHEA:11724]

Sub-pathway: hydrogen sulfide from sulfite (NADPH route)
Step 1 of 1: assimilatory sulfite reductase (NADPH) (EC 1.8.1.2). Genes: cysI (EXU30_14295, A0A411PJE9), EXU30_14290 (A0A411PK00)
  hydrogen sulfide + 3 NADP(+) + 3 H2O = sulfite + 3 NADPH + 4 H(+) [RHEA:13801]
